Purine nucleoside salvage in Pedobacter miscanthi

Class: Purine metabolism. Proteins placed by automatic annotation (unreviewed entries).

Other members. Genes: DRW42_14405 (A0A366KYG0)
